Carbohydrate-active enzymes of one genome, by CAZy family (locus or protein name [GenBank protein]).
Glycoside Hydrolases (GH) in 20 proteins; GlycosylTransferases (GT) in 21 proteins; Carbohydrate Esterases (CE) in 2 proteins; Carbohydrate-Binding Modules (CBM) in 5 proteins

GH3
  EUL28_01201 (Ybbd_2) [SFZ39558.1]
  EUL28_00887 (Ybbd_1) [SFZ38164.1]
GH5
  EUL28_01904 (CelC) [SFZ42931.1]
GH13
  EUL28_01648 [SFZ41723.1]
  EUL28_01650 [SFZ41733.1]
  EUL28_02684 [SFZ46416.1]
GH15
  EUL28_00435 [SFZ35985.1]
GH18
  EUL28_02298 (ChiA) [SFZ44622.1]
  EUL28_01114 (ChiD) [SFZ39193.1]
GH23
  EUL28_00675 (SlT) [SFZ37122.1]
GH23+CBM50+CBM50
  EUL28_01121 (Mltd_1) [SFZ39221.1]
GH23+CBM50+CBM50+CBM50
  EUL28_01266 (Mltd_2) [SFZ39853.1]
GH37
  EUL28_01857 (TreA) [SFZ42743.1]
GH73
  EUL28_01241 (FlgJ) [SFZ39732.1]
GH102
  EUL28_02701 (Mlta_2) [SFZ46497.1]
  EUL28_01988 (Mlta_1) [SFZ43299.1]
GH103
  EUL28_03088 (Mltb_2) [SFZ48274.1]
  EUL28_01849 (Mltb_1) [SFZ42710.1]
GHnc
  EUL28_01374 [SFZ40359.1]
  EUL28_01479 [SFZ40875.1]
GT2
  EUL28_00785 (Wbbl_2) [SFZ37671.1]
  EUL28_01370 (ArnC) [SFZ40338.1]
  EUL28_00784 (Wbbl_1) [SFZ37664.1]
  EUL28_00821 [SFZ37846.1]
  EUL28_02631 (YfdH) [SFZ46149.1]
GT4
  EUL28_03064 (PimA) [SFZ48183.1]
  EUL28_01606 (MgtA) [SFZ41523.1]
GT9
  EUL28_02852 (RfaQ) [SFZ47191.1]
GT19
  EUL28_01335 (Lpxb_1) [SFZ40177.1]
  EUL28_03117 (Lpxb_2) [SFZ48398.1]
GT28
  EUL28_00810 (MurG) [SFZ37799.1]
GT30
  EUL28_02421 (WaaA) [SFZ45187.1]
GT32
  EUL28_01972 [SFZ43229.1]
GT51
  EUL28_01641 (PbpD) [SFZ41682.1]
  EUL28_00928 (MrcA) [SFZ38358.1]
GT88
  EUL28_03020 [SFZ47995.1]
  EUL28_01332 [SFZ40166.1]
  EUL28_01453 [SFZ40752.1]
GT119
  EUL28_02769 (FtsW) [SFZ46797.1]
  EUL28_01338 (MrdB) [SFZ40189.1]
GT121
  EUL28_00822 [SFZ37852.1]
CE4
  EUL28_01611 [SFZ41547.1]
CE11
  EUL28_02762 (LpxC) [SFZ46770.1]
CBM50
  EUL28_02856 (AmiC) [SFZ47209.1]
  EUL28_01256 (NlpD) [SFZ39808.1]
  EUL28_02750 [SFZ46720.1]

Name of this entry: Legionella pneumophila ST23.